Protein lipoylation via endogenous pathway in Kluyvera georgiana ATCC 51603

Class: Protein modification. Proteins placed by automatic annotation (unreviewed entries).

Sub-pathway: protein N(6)-(lipoyl)lysine from octanoyl-[acyl-carrier-protein]
Step 1 of 2: lipoyl(octanoyl) transferase (EC 2.3.1.181). Genes: lipB (M989_04000, A0A1B7JGR2)
  octanoyl-[ACP] + L-lysyl-[protein] = N(6)-octanoyl-L-lysyl-[protein] + holo-[ACP] + H(+) [RHEA:17665]
Step 2 of 2: lipoyl synthase (EC 2.8.1.8). Genes: lipA (M989_03998, A0A1B7JHF6)
  [[Fe-S] cluster scaffold protein carrying a second [4Fe-4S](2+) cluster] + N(6)-octanoyl-L-lysyl-[protein] + 2 oxidized [2Fe-2S]-[ferredoxin] + 2 S-adenosyl-L-methionine + 4 H(+) = [[Fe-S] cluster scaffold protein] + N(6)-[(R)-dihydrolipoyl]-L-lysyl-[protein] + 4 Fe(3+) + 2 hydrogen sulfide + 2 5'-deoxyadenosine + 2 L-methionine + 2 reduced [2Fe-2S]-[ferredoxin] [RHEA:16585]
